phaeogem Halopteris paniculata: dicranin biosynthesis
Organism: Halopteris paniculata
4 reactions and 3 genes.

- a [glycerolipid]-linoleate + dioxygen + 2 a ferrocytochrome b5 + 2 H+ => a [glycerolipid]-γ-linolenate + 2 a ferricytochrome b5 + 2 H2O in the cytosol. RXN-11680, encoded by (H_paniculata_contig5351_12771_1) or (H_paniculata_contig5557_13058_1) or (H_paniculata_contig2444_6619_1).
- a [glycerolipid]-γ-linolenate + dioxygen + 2 a ferrocytochrome b5 + 2 H+ => a [glycerolipid]-((9Z,12Z)-octadecadien-6-ynoate + 2 H2O + 2 a ferricytochrome b5 in the cytosol. RXN-11681, encoded by (H_paniculata_contig5557_13058_1) or (H_paniculata_contig5351_12771_1) or (H_paniculata_contig2444_6619_1).
- a [glycerolipid]-α-linolenate + dioxygen + 2 a ferrocytochrome b5 + 2 H+ => a [glycerolipid]-stearidonate + 2 a ferricytochrome b5 + 2 H2O in the cytosol. α-linolenate Δ6-desaturase, encoded by (H_paniculata_contig5557_13058_1) or (H_paniculata_contig5351_12771_1) or (H_paniculata_contig2444_6619_1).
- 2 a ferrocytochrome b5 + dioxygen + 2 H+ + a [glycerolipid]-stearidonate => a [glycerolipid]-dicranin + 2 a ferricytochrome b5 + 2 H2O in the cytosol. RXN-11682, encoded by (H_paniculata_contig5557_13058_1) or (H_paniculata_contig2444_6619_1) or (H_paniculata_contig5351_12771_1).

Genes: H_paniculata_contig5351_12771_1, H_paniculata_contig5557_13058_1, H_paniculata_contig2444_6619_1